Pathway: Bacterial secretion system - Enterobacter quasiroggenkampii
KEGG pathway equ03070
Organism: Enterobacter quasiroggenkampii (Prokaryotes > Bacteria > Enterobacteria > Enterobacter)
Genes are placed on KEGG's reference pathway by orthology. The organism may not use every step.
Class: Environmental Information Processing > Membrane transport

## Genes
  tolC (OM418_18825): outer membrane channel protein TolC [K12340]
  gspD (OM418_07005): type II secretion system secretin GspD [K02453]
  gspC (OM418_07000): type II secretion system protein GspC [K02452]
  gspF (OM418_07015): type II secretion system inner membrane protein GspF [K02455]
  gspG (OM418_07020): type II secretion system major pseudopilin GspG [K02456]
  gspH (OM418_07025): type II secretion system minor pseudopilin GspH [K02457]
  gspI (OM418_07030): type II secretion system minor pseudopilin GspI [K02458]
  gspJ (OM418_07035): type II secretion system minor pseudopilin GspJ [K02459]
  gspK (OM418_07040): type II secretion system minor pseudopilin GspK [K02460]
  gspL (OM418_07045): type II secretion system protein GspL [K02461]
  OM418_07050: type II secretion system protein M [K02462]
  gspE (OM418_07010): type II secretion system ATPase GspE [K02454; EC 7.4.2.8]
  OM418_07055: A24 family peptidase [K02464; EC 3.4.23.43, 2.1.1.-]
  secD (OM418_04650): protein translocase subunit SecD [K03072]
  secF (OM418_04655): protein translocase subunit SecF [K03074]
  secE (OM418_00990): preprotein translocase subunit SecE [K03073]
  secG (OM418_19635): preprotein translocase subunit SecG [K03075]
  secY (OM418_20285): preprotein translocase subunit SecY [K03076]
  yajC (OM418_04645): preprotein translocase subunit YajC [K03210]
  yidC (OM418_22270): membrane protein insertase YidC [K03217]
  secA (OM418_03620): preprotein translocase subunit SecA [K03070; EC 7.4.2.8]
  secM (OM418_03615): secA translation cis-regulator SecM [K13301]
  ftsY (OM418_01320): signal recognition particle-docking protein FtsY [K03110]
  secB (OM418_00595): protein-export chaperone SecB [K03071]
  ffh (OM418_16810): signal recognition particle protein [K03106; EC 3.6.5.4]
  tatA (OM418_21230): Sec-independent protein translocase subunit TatA [K03116]
  tatB (OM418_21225): Sec-independent protein translocase protein TatB [K03117]
  tatC (OM418_21220): Sec-independent protein translocase subunit TatC [K03118]
  tatE (OM418_05810): twin-arginine translocase subunit TatE [K03425]
  tssI (OM418_12815): type VI secretion system tip protein TssI/VgrG [K11904]
  tssI (OM418_12840): type VI secretion system tip protein TssI/VgrG [K11904]
  vgrG (OM418_15725): type VI secretion system tip protein VgrG [K11904]
  tssD (OM418_02760): type VI secretion system tube protein TssD [K11903]
  tssD (OM418_11495): type VI secretion system tube protein TssD [K11903]
  OM418_12905: type VI secretion system tube protein Hcp [K11903]
  tssD (OM418_14535): type VI secretion system tube protein TssD [K11903]
  hcp (OM418_15735): type VI secretion system effector Hcp [K11903]
  tssJ (OM418_12950): type VI secretion system lipoprotein TssJ [K11906]
  tssJ (OM418_15670): type VI secretion system lipoprotein TssJ [K11906]
  tssM (OM418_12935): type VI secretion system membrane subunit TssM [K11891]
  OM418_15690: type VI secretion protein VasK [K11891]
  OM418_12940: DotU family type VI secretion system protein [K11892]
  tssL (OM418_15745): type VI secretion system protein TssL, short form [K11892]
  tssH (OM418_12855): type VI secretion system ATPase TssH [K11907]
  tssH (OM418_15730): type VI secretion system ATPase TssH [K11907]
